Fatty acid biosynthesis - Mycolicibacterium insubricum
KEGG pathway mij00061
Organism: Mycolicibacterium insubricum (Prokaryotes > Bacteria > Actinomycetota > Mycolicibacterium)
Derived from the reference map by orthology, which does not show that the pathway is active here.
Class: Metabolism > Lipid metabolism

Fatty acid biosynthesis, elongation (module M00083, complete in this genome)
Step 1: Acetyl-[acyl-carrier protein] + Malonyl-[acyl-carrier protein] => Acetoacetyl-[acp]. Acetyl-[acyl-carrier protein] + Malonyl-[acyl-carrier protein] <=> Acetoacetyl-[acp] + CO2 + Acyl-carrier protein (R04355, EC 2.3.1.-). Catalysed by fatty acid synthase, bacteria type: MINS_34820.
Step 2: Acetoacetyl-[acp] <=> (3R)-3-Hydroxybutanoyl-[acyl-carrier protein]. (3R)-3-Hydroxybutanoyl-[acyl-carrier protein] + NADP+ <=> Acetoacetyl-[acp] + NADPH + H+ (R04533, EC 1.1.1.100, 2.3.1.-). Catalysed by 3-oxoacyl-[acyl-carrier protein] reductase: MINS_06190, fabG_1 (MINS_06420), fabG4 (MINS_08550), MINS_17540, MINS_21450, fabG_5 (MINS_41570); fatty acid synthase, bacteria type: MINS_34820.
Step 3: (3R)-3-Hydroxybutanoyl-[acyl-carrier protein] <=> But-2-enoyl-[acyl-carrier protein]. (3R)-3-Hydroxybutanoyl-[acyl-carrier protein] <=> But-2-enoyl-[acyl-carrier protein] + H2O (R04428, EC 2.3.1.-). Catalysed by fatty acid synthase, bacteria type: MINS_34820.
Step 4: But-2-enoyl-[acyl-carrier protein] <=> Butyryl-[acp]. Butyryl-[acp] + NAD+ <=> But-2-enoyl-[acyl-carrier protein] + NADH + H+ (R04429, EC 1.3.1.9, 2.3.1.-). Catalysed by enoyl-[acyl-carrier protein] reductase II: MINS_04330; fatty acid synthase, bacteria type: MINS_34820.
Step 5: Butyryl-[acp] + Malonyl-[acyl-carrier protein] => 3-Oxohexanoyl-[acp]. Butyryl-[acp] + Malonyl-[acyl-carrier protein] <=> 3-Oxohexanoyl-[acp] + CO2 + Acyl-carrier protein (R04952, EC 2.3.1.-). Catalysed by fatty acid synthase, bacteria type: MINS_34820.
Step 6: 3-Oxohexanoyl-[acp] <=> (3R)-3-Hydroxyhexanoyl-[acyl-carrier protein]. (3R)-3-Hydroxyhexanoyl-[acyl-carrier protein] + NADP+ <=> 3-Oxohexanoyl-[acp] + NADPH + H+ (R04953, EC 1.1.1.100, 2.3.1.-). Catalysed by 3-oxoacyl-[acyl-carrier protein] reductase: MINS_06190, fabG_1, fabG4, MINS_17540, MINS_21450, fabG_5; fatty acid synthase, bacteria type: MINS_34820.
Step 7: (3R)-3-Hydroxyhexanoyl-[acyl-carrier protein] <=> trans-Hex-2-enoyl-[acp]. (3R)-3-Hydroxyhexanoyl-[acyl-carrier protein] <=> trans-Hex-2-enoyl-[acp] + H2O (R04954, EC 2.3.1.-). Catalysed by fatty acid synthase, bacteria type: MINS_34820.
Step 8: trans-Hex-2-enoyl-[acp] <=> Hexanoyl-[acp]. Hexanoyl-[acp] + NAD+ <=> trans-Hex-2-enoyl-[acp] + NADH + H+ (R04955, EC 1.3.1.9, 2.3.1.-). Catalysed by enoyl-[acyl-carrier protein] reductase II: MINS_04330; fatty acid synthase, bacteria type: MINS_34820.
Step 9: Hexanoyl-[acp] + Malonyl-[acyl-carrier protein] => 3-Oxooctanoyl-[acp]. Hexanoyl-[acp] + Malonyl-[acyl-carrier protein] <=> 3-Oxooctanoyl-[acp] + CO2 + Acyl-carrier protein (R04957, EC 2.3.1.-). Catalysed by fatty acid synthase, bacteria type: MINS_34820.
Step 10: 3-Oxooctanoyl-[acp] <=> (3R)-3-Hydroxyoctanoyl-[acyl-carrier protein]. (3R)-3-Hydroxyoctanoyl-[acyl-carrier protein] + NADP+ <=> 3-Oxooctanoyl-[acp] + NADPH + H+ (R04536, EC 1.1.1.100, 2.3.1.-). Catalysed by 3-oxoacyl-[acyl-carrier protein] reductase: MINS_06190, fabG_1, fabG4, MINS_17540, MINS_21450, fabG_5; fatty acid synthase, bacteria type: MINS_34820.
Step 11: (3R)-3-Hydroxyoctanoyl-[acyl-carrier protein] <=> trans-Oct-2-enoyl-[acp]. (3R)-3-Hydroxyoctanoyl-[acyl-carrier protein] <=> trans-Oct-2-enoyl-[acp] + H2O (R04537, EC 2.3.1.-). Catalysed by fatty acid synthase, bacteria type: MINS_34820.
Step 12: trans-Oct-2-enoyl-[acp] <=> Octanoyl-[acp]. Octanoyl-[acp] + NAD+ <=> trans-Oct-2-enoyl-[acp] + NADH + H+ (R04958, EC 1.3.1.9, 2.3.1.-). Catalysed by enoyl-[acyl-carrier protein] reductase II: MINS_04330; fatty acid synthase, bacteria type: MINS_34820.
Step 13: Octanoyl-[acp] + Malonyl-[acyl-carrier protein] => 3-Oxodecanoyl-[acp]. Octanoyl-[acp] + Malonyl-[acyl-carrier protein] <=> 3-Oxodecanoyl-[acp] + CO2 + Acyl-carrier protein (R04960, EC 2.3.1.-). Catalysed by fatty acid synthase, bacteria type: MINS_34820.
Step 14: 3-Oxodecanoyl-[acp] <=> (3R)-3-Hydroxydecanoyl-[acyl-carrier protein]. (3R)-3-Hydroxydecanoyl-[acyl-carrier protein] + NADP+ <=> 3-Oxodecanoyl-[acp] + NADPH (R04534, EC 1.1.1.100, 2.3.1.-). Catalysed by 3-oxoacyl-[acyl-carrier protein] reductase: MINS_06190, fabG_1, fabG4, MINS_17540, MINS_21450, fabG_5; fatty acid synthase, bacteria type: MINS_34820.
Step 15: (3R)-3-Hydroxydecanoyl-[acyl-carrier protein] <=> trans-Dec-2-enoyl-[acp]. (3R)-3-Hydroxydecanoyl-[acyl-carrier protein] <=> trans-Dec-2-enoyl-[acp] + H2O (R04535, EC 2.3.1.-). Catalysed by fatty acid synthase, bacteria type: MINS_34820.
Step 16: trans-Dec-2-enoyl-[acp] <=> Decanoyl-[acp]. Decanoyl-[acp] + NAD+ <=> trans-Dec-2-enoyl-[acp] + NADH + H+ (R04961, EC 1.3.1.9, 2.3.1.-). Catalysed by enoyl-[acyl-carrier protein] reductase II: MINS_04330; fatty acid synthase, bacteria type: MINS_34820.
Step 17: Decanoyl-[acp] + Malonyl-[acyl-carrier protein] => 3-Oxododecanoyl-[acp]. Decanoyl-[acp] + Malonyl-[acyl-carrier protein] <=> 3-Oxododecanoyl-[acp] + CO2 + Acyl-carrier protein (R04963, EC 2.3.1.-). Catalysed by fatty acid synthase, bacteria type: MINS_34820.
Step 18: 3-Oxododecanoyl-[acp] <=> (3R)-3-Hydroxydodecanoyl-[acyl-carrier protein]. (3R)-3-Hydroxydodecanoyl-[acyl-carrier protein] + NADP+ <=> 3-Oxododecanoyl-[acp] + NADPH + H+ (R04964, EC 1.1.1.100, 2.3.1.-). Catalysed by 3-oxoacyl-[acyl-carrier protein] reductase: MINS_06190, fabG_1, fabG4, MINS_17540, MINS_21450, fabG_5; fatty acid synthase, bacteria type: MINS_34820.
Step 19: (3R)-3-Hydroxydodecanoyl-[acyl-carrier protein] <=> trans-Dodec-2-enoyl-[acp]. (3R)-3-Hydroxydodecanoyl-[acyl-carrier protein] <=> trans-Dodec-2-enoyl-[acp] + H2O (R04965, EC 2.3.1.-). Catalysed by fatty acid synthase, bacteria type: MINS_34820.
Step 20: trans-Dodec-2-enoyl-[acp] <=> Dodecanoyl-[acyl-carrier protein]. Dodecanoyl-[acyl-carrier protein] + NAD+ <=> trans-Dodec-2-enoyl-[acp] + NADH + H+ (R04724, EC 1.3.1.9, 2.3.1.-). Catalysed by enoyl-[acyl-carrier protein] reductase II: MINS_04330; fatty acid synthase, bacteria type: MINS_34820.
Step 21: Dodecanoyl-[acyl-carrier protein] + Malonyl-[acyl-carrier protein] => 3-Oxotetradecanoyl-[acp]. Dodecanoyl-[acyl-carrier protein] + Malonyl-[acyl-carrier protein] <=> 3-Oxotetradecanoyl-[acp] + CO2 + Acyl-carrier protein (R04726, EC 2.3.1.-). Catalysed by fatty acid synthase, bacteria type: MINS_34820.
Step 22: 3-Oxotetradecanoyl-[acp] <=> (3R)-3-Hydroxytetradecanoyl-[acyl-carrier protein]. (3R)-3-Hydroxytetradecanoyl-[acyl-carrier protein] + NADP+ <=> 3-Oxotetradecanoyl-[acp] + NADPH + H+ (R04566, EC 1.1.1.100, 2.3.1.-). Catalysed by 3-oxoacyl-[acyl-carrier protein] reductase: MINS_06190, fabG_1, fabG4, MINS_17540, MINS_21450, fabG_5; fatty acid synthase, bacteria type: MINS_34820.
Step 23: (3R)-3-Hydroxytetradecanoyl-[acyl-carrier protein] <=> trans-Tetradec-2-enoyl-[acp]. (3R)-3-Hydroxytetradecanoyl-[acyl-carrier protein] <=> trans-Tetradec-2-enoyl-[acp] + H2O (R04568, EC 2.3.1.-). Catalysed by fatty acid synthase, bacteria type: MINS_34820.
Step 24: trans-Tetradec-2-enoyl-[acp] <=> Tetradecanoyl-[acp]. Tetradecanoyl-[acp] + NAD+ <=> trans-Tetradec-2-enoyl-[acp] + NADH + H+ (R04966, EC 1.3.1.9, 2.3.1.-). Catalysed by enoyl-[acyl-carrier protein] reductase II: MINS_04330; fatty acid synthase, bacteria type: MINS_34820.
Step 25: Tetradecanoyl-[acp] + Malonyl-[acyl-carrier protein] => 3-Oxohexadecanoyl-[acp]. Tetradecanoyl-[acp] + Malonyl-[acyl-carrier protein] <=> 3-Oxohexadecanoyl-[acp] + CO2 + Acyl-carrier protein (R04968, EC 2.3.1.-). Catalysed by fatty acid synthase, bacteria type: MINS_34820.
Step 26: 3-Oxohexadecanoyl-[acp] <=> (3R)-3-Hydroxypalmitoyl-[acyl-carrier protein]. (3R)-3-Hydroxypalmitoyl-[acyl-carrier protein] + NADP+ <=> 3-Oxohexadecanoyl-[acp] + NADPH + H+ (R04543, EC 1.1.1.100, 2.3.1.-). Catalysed by 3-oxoacyl-[acyl-carrier protein] reductase: MINS_06190, fabG_1, fabG4, MINS_17540, MINS_21450, fabG_5; fatty acid synthase, bacteria type: MINS_34820.
Step 27: (3R)-3-Hydroxypalmitoyl-[acyl-carrier protein] <=> trans-Hexadec-2-enoyl-[acp]. (3R)-3-Hydroxypalmitoyl-[acyl-carrier protein] <=> trans-Hexadec-2-enoyl-[acp] + H2O (R04544, EC 2.3.1.-). Catalysed by fatty acid synthase, bacteria type: MINS_34820.
Step 28: trans-Hexadec-2-enoyl-[acp] <=> Hexadecanoyl-[acp]. Hexadecanoyl-[acp] + NAD+ <=> trans-Hexadec-2-enoyl-[acp] + NADH + H+ (R04969, EC 1.3.1.9, 2.3.1.-). Catalysed by enoyl-[acyl-carrier protein] reductase II: MINS_04330; fatty acid synthase, bacteria type: MINS_34820.

Fatty acid biosynthesis, initiation (module M00082, complete in this genome)
Step 1: Acetyl-CoA <=> Malonyl-CoA. ATP + Acetyl-CoA + HCO3- <=> ADP + Orthophosphate + Malonyl-CoA (R00742, EC 6.4.1.2). Catalysed by acetyl-CoA carboxylase biotin carboxyl carrier protein: MINS_16410; acetyl-CoA/propionyl-CoA/long-chain acyl-CoA carboxylase, biotin carboxylase, biotin carboxyl carrier protein: MINS_15780; acetyl-CoA/propionyl-CoA carboxylase carboxyl transferase subunit: MINS_32360.
Step 2: Malonyl-CoA => Malonyl-[acyl-carrier protein]. Malonyl-CoA + Acyl-carrier protein <=> CoA + Malonyl-[acyl-carrier protein] (R01626, EC 2.3.1.39, 2.3.1.-). Catalysed by [acyl-carrier-protein] S-malonyltransferase: fabD (MINS_32320); fatty acid synthase, bacteria type: MINS_34820.
Step 3: From the substrate of step 1: Acetyl-CoA => Acetyl-[acyl-carrier protein]. Acetyl-CoA + Acyl-carrier protein <=> CoA + Acetyl-[acyl-carrier protein] (R01624, EC 2.3.1.-). Catalysed by fatty acid synthase, bacteria type: MINS_34820.
Step 4: Acetyl-[acyl-carrier protein] + Malonyl-[acyl-carrier protein] => Acetoacetyl-[acp]. Reaction R04355 (MINS_34820), as in step 1 of module M00083.

Further reactions
* Hexadecanoic acid => Palmitoyl-CoA. ATP + Hexadecanoic acid + CoA <=> AMP + Palmitoyl-CoA + Diphosphate (R01280, EC 6.2.1.3). Catalysed by long-chain-fatty-acid---CoA ligase: MINS_04440, fadD (MINS_17630), fadD15 (MINS_31370), MINS_41600, MINS_42330.
* 3-Oxoacyl-[acyl-carrier protein] <=> (3R)-3-Hydroxyacyl-[acyl-carrier protein]. (3R)-3-Hydroxyacyl-[acyl-carrier protein] + NADP+ <=> 3-Oxoacyl-[acyl-carrier protein] + NADPH + H+ (R02767, EC 1.1.1.100). Catalysed by 3-oxoacyl-[acyl-carrier protein] reductase: MINS_06190, fabG_1, fabG4, MINS_17540, MINS_21450, fabG_5.
* trans-2,3-Dehydroacyl-[acyl-carrier protein] <=> Acyl-[acyl-carrier protein]. Acyl-[acyl-carrier protein] + NAD+ <=> trans-2,3-Dehydroacyl-[acyl-carrier protein] + NADH + H+ (R01403, EC 1.3.1.9). Catalysed by enoyl-[acyl-carrier protein] reductase II: MINS_04330.
* Hexadecanoyl-[acp] + Malonyl-[acyl-carrier protein] => 3-Oxostearoyl-[acp]. Hexadecanoyl-[acp] + Malonyl-[acyl-carrier protein] <=> 3-Oxostearoyl-[acp] + Acyl-carrier protein + CO2 (R07762, EC 2.3.1.-). Catalysed by fatty acid synthase, bacteria type: MINS_34820.
* 3-Oxostearoyl-[acp] <=> (3R)-3-Hydroxyoctadecanoyl-[acyl-carrier protein]. 3-Oxostearoyl-[acp] + NADPH + H+ <=> (3R)-3-Hydroxyoctadecanoyl-[acyl-carrier protein] + NADP+ (R07763, EC 1.1.1.100, 2.3.1.-). Catalysed by 3-oxoacyl-[acyl-carrier protein] reductase: MINS_06190, fabG_1, fabG4, MINS_17540, MINS_21450, fabG_5; fatty acid synthase, bacteria type: MINS_34820.
* (3R)-3-Hydroxyoctadecanoyl-[acyl-carrier protein] <=> (2E)-Octadecenoyl-[acp]. (3R)-3-Hydroxyoctadecanoyl-[acyl-carrier protein] <=> (2E)-Octadecenoyl-[acp] + H2O (R07764, EC 2.3.1.-). Catalysed by fatty acid synthase, bacteria type: MINS_34820.
* (2E)-Octadecenoyl-[acp] <=> Octadecanoyl-[acyl-carrier protein]. (2E)-Octadecenoyl-[acp] + NADH + H+ <=> Octadecanoyl-[acyl-carrier protein] + NAD+ (R07765, EC 1.3.1.9, 2.3.1.-). Catalysed by enoyl-[acyl-carrier protein] reductase II: MINS_04330; fatty acid synthase, bacteria type: MINS_34820.
* Octadecanoyl-[acyl-carrier protein] => Oleoyl-[acyl-carrier protein]. Octadecanoyl-[acyl-carrier protein] + 2 Reduced ferredoxin + Oxygen + 2 H+ <=> Oleoyl-[acyl-carrier protein] + 2 Oxidized ferredoxin + 2 H2O (R03370, EC 1.14.19.2). Catalysed by acyl-[acyl-carrier protein] desaturase: MINS_04140, MINS_41150; acyl-[acyl-carrier protein] desaturase: MINS_38550.
* Hexadecanoyl-[acp] => Hexadecenoyl-[acyl-carrier protein]. Hexadecanoyl-[acp] + 2 Reduced ferredoxin + Oxygen + 2 H+ <=> Hexadecenoyl-[acyl-carrier protein] + 2 Oxidized ferredoxin + 2 H2O (R08161, EC 1.14.19.2). Catalysed by acyl-[acyl-carrier protein] desaturase: MINS_04140, MINS_41150; acyl-[acyl-carrier protein] desaturase: MINS_38550.
* Hexadecanoyl-[acp] => Palmitoyl-CoA. Hexadecanoyl-[acp] + CoA <=> Palmitoyl-CoA + Acyl-carrier protein (R10700, EC 2.3.1.-). Catalysed by fatty acid synthase, bacteria type: MINS_34820.
* Long-chain fatty acid => Long-chain acyl-CoA. ATP + Long-chain fatty acid + CoA <=> AMP + Diphosphate + Long-chain acyl-CoA (R00390, EC 6.2.1.3). Catalysed by long-chain-fatty-acid---CoA ligase: MINS_04440, fadD, fadD15, MINS_41600, MINS_42330.
* Malonyl-CoA + Acetyl-CoA => Long-chain acyl-CoA. Acetyl-CoA + n Malonyl-CoA + n NADPH + n NADH + 2n H+ <=> Long-chain acyl-CoA + n CoA + n CO2 + n NADP+ + n NAD+ + n H2O (R12328, EC 2.3.1.-). Catalysed by fatty acid synthase, bacteria type: MINS_34820.

Other genes on the map
* MINS_15090: acyl carrier protein [K02078]
* acpM (MINS_32330): meromycolate extension acyl carrier protein [K02078]

Compounds on the reference map, across all species
Acetyl-CoA; Malonyl-CoA; Palmitoyl-CoA; Acyl-[acyl-carrier protein]; Acyl-carrier protein; Hexadecanoic acid; Malonate; Long-chain fatty acid; 3-Oxoacyl-[acyl-carrier protein]; trans-2,3-Dehydroacyl-[acyl-carrier protein]; (9Z)-Octadecenoic acid; Oleoyl-[acyl-carrier protein]; Malonyl-[acyl-carrier protein]; (3R)-3-Hydroxyacyl-[acyl-carrier protein]; Octadecanoic acid; Decanoic acid; Dodecanoic acid; Long-chain acyl-CoA; Acetyl-[acyl-carrier protein]; Octadecanoyl-[acyl-carrier protein]; cis-Dec-3-enoyl-[acp]; But-2-enoyl-[acyl-carrier protein]; (3R)-3-Hydroxybutanoyl-[acyl-carrier protein]; (3R)-3-Hydroxydecanoyl-[acyl-carrier protein]; (3R)-3-Hydroxyoctanoyl-[acyl-carrier protein]; (3R)-3-Hydroxypalmitoyl-[acyl-carrier protein]; (3R)-3-Hydroxytetradecanoyl-[acyl-carrier protein]; Dodecanoyl-[acyl-carrier protein]; Acetoacetyl-[acp]; Butyryl-[acp]; 3-Oxohexanoyl-[acp]; (3R)-3-Hydroxyhexanoyl-[acyl-carrier protein]; trans-Hex-2-enoyl-[acp]; Hexanoyl-[acp]; 3-Oxooctanoyl-[acp]; trans-Oct-2-enoyl-[acp]; Octanoyl-[acp]; 3-Oxodecanoyl-[acp]; trans-Dec-2-enoyl-[acp]; Decanoyl-[acp]; 3-Oxododecanoyl-[acp]; (3R)-3-Hydroxydodecanoyl-[acyl-carrier protein]; trans-Dodec-2-enoyl-[acp]; 3-Oxotetradecanoyl-[acp]; trans-Tetradec-2-enoyl-[acp]; Tetradecanoyl-[acp]; 3-Oxohexadecanoyl-[acp]; trans-Hexadec-2-enoyl-[acp]; Hexadecanoyl-[acp]; Octanoic acid; Tetradecanoic acid; (9Z)-Hexadecenoic acid; 3-Oxostearoyl-[acp]; (3R)-3-Hydroxyoctadecanoyl-[acyl-carrier protein]; (2E)-Octadecenoyl-[acp]; Hexadecenoyl-[acyl-carrier protein]; Long-chain acyl-[acyl-carrier protein]; n-7 Unsaturated acyl-[acyl-carrier protein]

Modules complete in this genome
* beta-Oxidation, acyl-CoA synthesis (M00086)
* Fatty acid biosynthesis, initiation (M00082)
* Fatty acid biosynthesis, elongation (M00083)

Related pathways
* Citrate cycle (TCA cycle); Fatty acid elongation; Fatty acid degradation; beta-Alanine metabolism; Glycerolipid metabolism; Glycerophospholipid metabolism; Pyruvate metabolism; Lipoic acid metabolism
